Pathway: Lysine biosynthesis - Sphingobacterium daejeonense
KEGG pathway sdj00300
Organism: Sphingobacterium daejeonense (Prokaryotes > Bacteria > Bacteroidota > Sphingobacterium)
Derived from the reference map by orthology, which does not show that the pathway is active here.
Class: Metabolism > Amino acid metabolism

## Lysine biosynthesis, succinyl-DAP pathway, aspartate => lysine (module M00016, partly present)
1) L-Aspartate => 4-Phospho-L-aspartate. ATP + L-Aspartate <=> ADP + 4-Phospho-L-aspartate (R00480, EC 2.7.2.4). Catalysed by aspartate kinase: lysC_1 (NCTC13534_03208), lysC_2 (NCTC13534_04000); bifunctional aspartokinase / homoserine dehydrogenase 1: thrA (NCTC13534_01196).
2) 4-Phospho-L-aspartate => L-Aspartate 4-semialdehyde. L-Aspartate 4-semialdehyde + Orthophosphate + NADP+ <=> 4-Phospho-L-aspartate + NADPH + H+ (R02291, EC 1.2.1.11). Catalysed by aspartate-semialdehyde dehydrogenase: asd (NCTC13534_00313).
3) L-Aspartate 4-semialdehyde => (2S,4S)-4-Hydroxy-2,3,4,5-tetrahydrodipicolinate. L-Aspartate 4-semialdehyde + Pyruvate <=> (2S,4S)-4-Hydroxy-2,3,4,5-tetrahydrodipicolinate + H2O (R10147, EC 4.3.3.7). Catalysed by 4-hydroxy-tetrahydrodipicolinate synthase: dapA (NCTC13534_02032).
4) (2S,4S)-4-Hydroxy-2,3,4,5-tetrahydrodipicolinate => 2,3,4,5-Tetrahydrodipicolinate. Reaction R04198 or R04199. No gene is listed for this step.
5) 2,3,4,5-Tetrahydrodipicolinate => N-Succinyl-2-L-amino-6-oxoheptanedioate. Succinyl-CoA + 2,3,4,5-Tetrahydrodipicolinate + H2O <=> CoA + N-Succinyl-2-L-amino-6-oxoheptanedioate (R04365, EC 2.3.1.117). Catalysed by 2,3,4,5-tetrahydropyridine-2,6-dicarboxylate N-succinyltransferase: dapD (NCTC13534_00552).
6) N-Succinyl-2-L-amino-6-oxoheptanedioate <=> N-Succinyl-LL-2,6-diaminoheptanedioate. N-Succinyl-LL-2,6-diaminoheptanedioate + 2-Oxoglutarate <=> N-Succinyl-2-L-amino-6-oxoheptanedioate + L-Glutamate (R04475, EC 2.6.1.17). Catalysed by acetylornithine/N-succinyldiaminopimelate aminotransferase: argD_3 (NCTC13534_04771), lat_1 (NCTC13534_04867).
7) N-Succinyl-LL-2,6-diaminoheptanedioate => LL-2,6-Diaminoheptanedioate. Reaction R02734. No gene is listed for this step.
8) LL-2,6-Diaminoheptanedioate <=> meso-2,6-Diaminoheptanedioate (R02735, EC 5.1.1.7). Catalysed by diaminopimelate epimerase: dapF (NCTC13534_00418).
9) meso-2,6-Diaminoheptanedioate => L-Lysine. meso-2,6-Diaminoheptanedioate <=> L-Lysine + CO2 (R00451, EC 4.1.1.20). Catalysed by diaminopimelate decarboxylase: lysA (NCTC13534_03207).

## Further reactions
2-Oxoadipate <=> L-2-Aminoadipate. L-2-Aminoadipate + 2-Oxoglutarate <=> 2-Oxoadipate + L-Glutamate (R01939, EC 2.6.1.39). Catalysed by 2-aminoadipate transaminase: norG (NCTC13534_01107).
2,3,4,5-Tetrahydrodipicolinate <=> LL-2,6-Diaminoheptanedioate. LL-2,6-Diaminoheptanedioate + 2-Oxoglutarate <=> 2,3,4,5-Tetrahydrodipicolinate + L-Glutamate + H2O (R07613, EC 2.6.1.83). Catalysed by LL-diaminopimelate aminotransferase: dapL (NCTC13534_02542).
meso-2,6-Diaminoheptanedioate => UDP-N-acetylmuramoyl-L-alanyl-gamma-D-glutamyl-meso-2,6-diaminopimelate. ATP + UDP-N-acetylmuramoyl-L-alanyl-D-glutamate + meso-2,6-Diaminoheptanedioate <=> ADP + Orthophosphate + UDP-N-acetylmuramoyl-L-alanyl-gamma-D-glutamyl-meso-2,6-diaminopimelate (R02788, EC 6.3.2.13). Catalysed by UDP-N-acetylmuramoyl-L-alanyl-D-glutamate--2,6-diaminopimelate ligase: murE_1 (NCTC13534_04389).
UDP-N-acetylmuramoyl-L-alanyl-gamma-D-glutamyl-meso-2,6-diaminopimelate => UDP-N-acetylmuramoyl-L-alanyl-D-glutamyl-6-carboxy-L-lysyl-D-alanyl-D-alanine. ATP + UDP-N-acetylmuramoyl-L-alanyl-gamma-D-glutamyl-meso-2,6-diaminopimelate + D-Alanyl-D-alanine <=> ADP + Orthophosphate + UDP-N-acetylmuramoyl-L-alanyl-D-glutamyl-6-carboxy-L-lysyl-D-alanyl-D-alanine (R04617, EC 6.3.2.10). Catalysed by Alr-MurF fusion protein: alr (NCTC13534_03232); UDP-N-acetylmuramoyl-tripeptide--D-alanyl-D-alanine ligase: murF (NCTC13534_00208).
L-Homoserine <=> L-Aspartate 4-semialdehyde. L-Homoserine + NAD+ <=> L-Aspartate 4-semialdehyde + NADH + H+ (R01773, EC 1.1.1.3). Catalysed by homoserine dehydrogenase: hom_2 (NCTC13534_02027); bifunctional aspartokinase / homoserine dehydrogenase 1: thrA.
L-Homoserine <=> L-Aspartate 4-semialdehyde. L-Homoserine + NADP+ <=> L-Aspartate 4-semialdehyde + NADPH + H+ (R01775, EC 1.1.1.3). Catalysed by homoserine dehydrogenase: hom_2; bifunctional aspartokinase / homoserine dehydrogenase 1: thrA.
